Organism: Leadbetterella byssophila DSM 17132. Proteins placed by automatic annotation (unreviewed entries).

Sub-pathway: AMP from IMP
Step 1 of 2: adenylosuccinate synthase (EC 6.3.4.4). Genes: purA (Lbys_2930, E4RSM2)
  IMP + L-aspartate + GTP = N(6)-(1,2-dicarboxyethyl)-AMP + GDP + phosphate + 2 H(+) [RHEA:15753]
Step 2 of 2: adenylosuccinate lyase (EC 4.3.2.2). Genes: Lbys_2961 (E4RT85)
  (2S)-2-[5-amino-1-(5-phospho-beta-D-ribosyl)imidazole-4-carboxamido]succinate = 5-amino-1-(5-phospho-beta-D-ribosyl)imidazole-4-carboxamide + fumarate [RHEA:23920]
  N(6)-(1,2-dicarboxyethyl)-AMP = fumarate + AMP [RHEA:16853]

Pathway: AMP biosynthesis via de novo pathway (purine metabolism) in Leadbetterella byssophila DSM 17132.
